KBase model GCF_000152245.2, a genome-scale metabolic model of Eubacterium callanderi: subsystems with one or two reactions
The model file names no subsystems; reactions are grouped by the subsystem or pathway that their identifiers have in BiGG, VMH, KEGG or MetaCyc, so a group may be only a fragment of its pathway.

- NADP + (S)-3-Hydroxybutyryl-CoA ⇌ NADPH + H+ + Acetoacetyl-CoA in the cytosol. (S)-3-Hydroxybutanoyl-CoA:NADP+ oxidoreductase (EC 1.1.1.157), encoded by ELI_RS02380.
- H+ + 4-Carboxymuconolactone → CO2 + 3-oxoadipate-enol-lactone in the cytosol. 4-Carboxymuconolactone carboxy-lyase (EC 4.1.1.44), encoded by ELI_RS04975 and ELI_RS19940 and ELI_RS10025.
Subsystem: Benzoate degradation

- S-Ribosylhomocysteine → Homocysteine + 4-5-dihydroxy-2-3-pentanedione in the cytosol. S-ribosylhomocysteine lyase (EC 4.4.1.21), encoded by ELI_RS15120.
Subsystem: S-adenosyl-L-methionine cycle I

- H2O + PPi → 2 Phosphate + H+ in the cytosol. diphosphate phosphohydrolase (EC 3.6.1.1), encoded by ELI_RS16310.
Subsystem: (aminomethyl)phosphonate degradation

- H2S2O3 + O-Acetyl-L-serine + trdrd → Acetate + H+ + Sulfite + L-Cysteine + trdox in the cytosol. O3-acetyl-L-serine:thiosulfate 2-amino-2-carboxyethyltransferase (reducing, L-cysteine-forming) (EC 2.5.1.47, 2.5.1.49), encoded by cysK [ELI_RS00555] and cysK [ELI_RS16295] and ELI_RS03080.
Subsystem: Cysteine Metabolism

- ATP + Acetate ⇌ ADP + Acetylphosphate in the cytosol. ATP:acetate phosphotransferase (EC 2.7.2.1, 2.7.2.15), encoded by ELI_RS12705.
Subsystem: Taurine and hypotaurine metabolism

- S-Dihydroorotate + Menaquinone 8 → Orotate + Menaquinol 8 in the cytosol. dihydroorotic acid (menaquinone-8) (EC 1.3.3.1), encoded by ELI_RS18590 and ELI_RS18585.
Subsystem: Purine and Pyrimidine Biosynthesis

- Fumarate + 2-Methylnaphthalene → Naphthyl-2-methyl-succinic acid in the cytosol. rxn04712 (EC 4.1.99.-), encoded by ELI_RS12120.
- Succinyl-CoA + Naphthyl-2-methyl-succinic acid ⇌ Succinate + Naphthyl-2-methyl-succinyl-CoA in the cytosol. rxn04713 (EC 2.8.3.-), encoded by ELI_RS16920.
Subsystem: Naphthalene degradation

- Pyruvate + Ciliatine ⇌ L-Alanine + Phosphonoacetaldehyde in the cytosol. (2-Aminoethyl)phosphonate:pyruvate aminotransferase (EC 2.6.1.37), encoded by phnW [ELI_RS10170].
- H2O + Phosphonoacetaldehyde → Phosphate + H+ + Acetaldehyde in the cytosol. 2-Phosphonoacetaldehyde phosphonohydrolase (EC 3.11.1.1), encoded by phnX [ELI_RS10175].
Subsystem: Phosphonate and phosphinate metabolism

- Glycerol [cytosol] ⇌ Glycerol [extracellular space]. glycerol transport in/out via diffusion reversible, encoded by ELI_RS09035.
Subsystem: glycerol degradation I

- Muconolactone ⇌ H+ + cis,cis-Muconate in the cytosol. 2,5-Dihydro-5-oxofuran-2-acetate lyase (decyclizing) (EC 5.5.1.1), encoded by ELI_RS05400.
Subsystem: catechol degradation to beta-ketoadipate

- Glycerol-3-phosphate + strcoa → CoA + 1-octadecanoyl-sn-glycerol 3-phosphate in the cytosol. acyl-CoA:sn-glycerol-3-phosphate 1-O-acyltransferase (EC 2.3.1.15), encoded by plsX [ELI_RS12695] and plsY [ELI_RS08945].
Subsystem: superpathway of phospholipid biosynthesis I (bacteria)

- Sedoheptulose 1,7-bisphosphate ⇌ Glycerone-phosphate + D-Erythrose4-phosphate in the cytosol. Sedoheptulose 1,7-bisphosphate D-glyceraldehyde-3-phosphate-lyase (EC 4.1.2.-, 4.1.2.13), encoded by (ELI_RS10800 and fba [ELI_RS03360] and ELI_RS01905 and fba [ELI_RS15105] and ELI_RS12565 and ELI_RS17590 and ELI_RS20020) or ELI_RS15525.
- D-fructose-6-phosphate + Glyceraldehyde3-phosphate ⇌ D-Xylulose5-phosphate + D-Erythrose4-phosphate in the cytosol. D-Fructose 6-phosphate:D-glyceraldehyde-3-phosphate glycolaldehyde transferase (EC 2.2.1.1), encoded by (ELI_RS17600 and ELI_RS18370) or (ELI_RS17605 and ELI_RS18375).
Subsystem: Carbon fixation in photosynthetic organisms

- ATP + NH3 + Undecaprenyl-diphospho-N-acetylmuramoyl-(N-acetylglucosamine)-L-alanyl-D-glutamyl-L-lysyl-D-alanyl-D-alanine → ADP + Phosphate + H+ + Undecaprenyl-diphospho-N-acetylmuramoyl-(N-acetylglucosamine)-L-alanyl-D-glutaminyl-L-lysyl-D-alanyl-D-alanine in the cytosol. Undecaprenyl-diphospho-N-acetylmuramoyl-(N-acetylglucosamine)- (EC 6.3.1.2), encoded by glnA [ELI_RS18735].
Subsystem: Peptidoglycan Metabolism

- ATP + Lipoate ⇌ PPi + Lipoyl-AMP in the cytosol. ATP:lipoate adenylyltransferase (EC 2.7.7.63), encoded by ELI_RS07470.
Subsystem: Lipoic acid metabolism

- H2O + GTP → Formate + H+ + 7,8-Dihydroneopterin 3'-triphosphate in the cytosol. GTP 7,8-8,9-dihydrolase (EC 3.5.4.16), encoded by folE [ELI_RS15085].
- 1-4-Dihydroxy-2-naphthoate + Farnesylfarnesylgeraniol → CO2 + PPi + 2-Demethylmenaquinol 8 in the cytosol. 1,4-dihydroxy-2-naphthoate octaprenyltransferase (EC 2.5.1.74), no gene assigned.
Subsystem: superpathway of chorismate metabolism

- Acetyl-CoA + Maltose → CoA + Acetyl-maltose in the cytosol. Acetyl-CoA:maltose O-acetyltransferase (EC 2.3.1.79), encoded by ELI_RS11385 and ELI_RS02055 and ELI_RS00375.
- Maltose + Maltohexaose ⇌ D-Glucose + Maltoheptaose in the cytosol. Amylomaltase (maltohexaose) (EC 2.4.1.25), encoded by malQ [ELI_RS16265].
Subsystem: Alternate Carbon Metabolism

- NADH + O2 + H+ + 3-Hydroxyphenylacetate → H2O + NAD + Homoprotocatechuate in the cytosol. 3-Hydroxyphenylacetate,NADH:oxygen oxidoreductase (3-hydroxylating) (EC 1.14.13.3, 1.14.14.9), encoded by ELI_RS01220.
- NADH + O2 + H+ + 4-Hydroxyphenylacetate → H2O + NAD + Homoprotocatechuate in the cytosol. 4-hydroxyphenylacetate,NADH:oxygen oxidoreductase (3-hydroxylating) (EC 1.14.13.3, 1.14.14.9), encoded by ELI_RS01220.
Subsystem: Tyrosine metabolism

- Isopentenyldiphosphate + Farnesyldiphosphate → PPi + H+ + trans,trans,cis-Geranylgeranyl diphosphate in the cytosol. Farnesyl diphosphate:Isopentenyl diphosphate farnesyl cistransferase (EC 2.5.1.-), encoded by ELI_RS06880.
Subsystem: rubber biosynthesis

- Phosphoenolpyruvate + Glycerone ⇌ Pyruvate + Glycerone-phosphate in the cytosol. Phosphoenolpyruvate:glycerone phosphotransferase (EC 2.7.1.121), encoded by (dhaM [ELI_RS13525] and dhaM [ELI_RS19145]) or (dhaM [ELI_RS13525] and dhaM [ELI_RS19145]) or (dhaL [ELI_RS13530] and dhaL [ELI_RS19135]) or (ELI_RS19140 and dhaK [ELI_RS13535]).
Subsystem: glycerol degradation V

- NAD + 4 H+ + (3S)-3-Hydroxyadipyl-CoA ⇌ NADH + 3-Oxoadipyl-CoA in the cytosol. (S)-3-hydroxyacyl-CoA:NAD+ oxidoreductase (EC 1.1.1.157, 1.1.1.35), encoded by ELI_RS02380.
- 2-Oxoglutarate + L-Phenylalanine ⇌ L-Glutamate + Phenylpyruvate in the cytosol. L-Phenylalanine:2-oxoglutarate aminotransferase (EC 2.6.1.1, 2.6.1.5, 2.6.1.57), encoded by ELI_RS07460 or hisC [ELI_RS01570].
Subsystem: Phenylalanine metabolism

- L-Alanine ⇌ D-Alanine in the cytosol. alanine racemase (EC 5.1.1.1), encoded by alr [ELI_RS18385].
- ATP + 2 D-Alanine → ADP + Phosphate + H+ + Ala-Ala in the cytosol. D-AlanineD-Alanine ligase (ADP-forming) (EC 6.3.2.4), no gene assigned.
Subsystem: D-Alanine metabolism

- D-Lactate + Ubiquinone-8 → Pyruvate + Ubiquinol-8 in the cytosol. D-lactate dehydrogenase (EC 1.1.-.-, 1.1.2.4, 1.1.5.-), encoded by ELI_RS15000 and ELI_RS19760.
Subsystem: superpathway of methylglyoxal degradation

- NAD + CoA + ACTN ⇌ NADH + Acetyl-CoA + H+ + Acetaldehyde in the cytosol. acetyl-CoA:acetoin O-acetyltransferase (EC 2.3.1.190), encoded by lpdA [ELI_RS04945] and ELI_RS04930 and ELI_RS04935.
Subsystem: acetoin degradation

- H2O + ATP + Selenide ⇌ Phosphate + AMP + 2 H+ + Selenophosphate in the cytosol. ATP:selenide, water phosphotransferase (EC 2.7.9.3), encoded by selD [ELI_RS10635].
Subsystem: Selenocompound metabolism

- NADP + 1,2-Propanediol ⇌ NADPH + H+ + Lactaldehyde in the cytosol. Propane-1,2-diol:NAD+ 1-oxidoreductase (EC 1.1.1.21), encoded by ELI_RS19575.
Subsystem: 1,2-propanediol biosynthesis from lactate (engineered)

- ATP + CoA + ocdca → PPi + AMP + H+ + strcoa in the cytosol. acyl-coenzyme A ligase (EC 6.2.1.3), encoded by ELI_RS15240.
- ATP + CoA + Myristic acid → PPi + AMP + H+ + Myristoyl-CoA in the cytosol. acyl-coenzyme A ligase (EC 6.2.1.3), encoded by ELI_RS15240.
Subsystem: long-chain fatty acid activation

- Succinate + H+ + Cystathionine ⇌ L-Cysteine + O-Succinyl-L-homoserine in the cytosol. O-Succinyl-L-homoserine succinate-lyase (adding cysteine) (EC 2.5.1.48), encoded by ELI_RS16300.
Subsystem: Methionine and cysteine metabolism

- ATP + CO2 + 7-8-Diaminononanoate → ADP + Phosphate + 3 H+ + Dethiobiotin in the cytosol. 7,8-Diaminononanoate:carbon-dioxide cyclo-ligase (EC 6.3.3.3), encoded by bioD [ELI_RS09875].
Subsystem: Biotin metabolism

- NAD + 3-Hydroxyisobutyrate ⇌ NADH + H+ + 3-Oxo-2-methylpropanoate in the cytosol. 3-Hydroxy-2-methylpropanoate:NAD+ oxidoreductase (EC 1.1.1.31), encoded by ELI_RS02380.
- NAD + 2-Isopropylmalate → NADH + CO2 + 4MOP in the cytosol. 3-isopropylmalate dehydrogenase, no gene assigned.
Subsystem: Valine, leucine, and isoleucine metabolism

- CO2 + H+ + Succinyl-CoA + Reducedferredoxin ⇌ CoA + 2-Oxoglutarate + Oxidizedferredoxin in the cytosol. 2-oxoglutarate synthase (rev) (EC 1.2.7.3), encoded by (ELI_RS03475 and ELI_RS15465) or ELI_RS15455 or (ELI_RS15460 and ELI_RS03470) or ELI_RS15470.
Subsystem: Central Metabolism

- H+ [extracellular space] + K+ [cytosol] ⇌ H+ [cytosol] + K+ [extracellular space]. potassium transport out via proton antiport (EC 2.A.37.-.-), encoded by ELI_RS09665 or ELI_RS11630 or (ELI_RS08540 and ELI_RS09660 and trkA [ELI_RS11635]).
Subsystem: Channel-type facilitator

- Isochorismate → Pyruvate + SALC in the cytosol. isochorismate pyruvate-lyase (salicylate-forming) (EC 4.2.99.21), encoded by ELI_RS12120.
Subsystem: Biosynthesis of siderophore group nonribosomal peptides

- AMP + Triphosphate ⇌ ADP + PPi in the cytosol. adenylate kinase (Inorganic triphosphate), encoded by ELI_RS17945.
Subsystem: Nucleotide Metabolism

- H2O + 4-Nitrophenyl phosphate → Phosphate + PNP in the cytosol. 4-Nitrophenyl phosphate phosphohydrolase (EC 3.1.3.1, 3.1.3.2, 3.1.3.41), encoded by ELI_RS02415.
Subsystem: Aminobenzoate degradation

- S-Dihydroorotate + Ubiquinone-8 → Orotate + Ubiquinol-8 in the cytosol. (S)-dihydroorotate:quinone oxidoreductase (EC 1.3.3.1, 1.3.5.2), encoded by ELI_RS18590 and ELI_RS18585.
Subsystem: superpathway of histidine, purine, and pyrimidine biosynthesis

- K+ [extracellular space] ⇌ K+ [cytosol]. Potassium uptake (EC 1.A.1.-.-), encoded by ELI_RS20390.
Subsystem: Transport, Outer Membrane Porin

- ATP + Sedoheptulose7-phosphate ⇌ ADP + H+ + Sedoheptulose 1,7-bisphosphate in the cytosol. ATP:Sedoheptulose 7-phosphate 1-phosphotransferase (EC 2.7.1.11), encoded by pfkA [ELI_RS13480].
Subsystem: sedoheptulose bisphosphate bypass

- Phosphoenolpyruvate [cytosol] + CELB [extracellular space] ⇌ Pyruvate [cytosol] + cellobiose 6-phoshate [cytosol]. cellobiose transport via PEP:Pyr PTS, encoded by ELI_RS11445.
Subsystem: Transport, periplasmatic

- ATP + CoA + octadecenoate ⇌ PPi + AMP + Octadecenoyl-CoA in the cytosol. fatty-acid--CoA ligase (octadecenoate), encoded by ELI_RS15240.
Subsystem: Fatty acid activation

- Carnitine [extracellular space] + gamma-butyrobetaine [cytosol] ⇌ Carnitine [cytosol] + gamma-butyrobetaine [extracellular space]. Carnitine/butyrobetaine antiporter, encoded by ELI_RS18880.
Subsystem: L-carnitine degradation I

- NAD + CoA + Propanal ⇌ NADH + H+ + Propionyl-CoA in the cytosol. propanal:NAD+ oxidoreductase (CoA-acylating) (EC 1.2.1.-, 1.2.1.87), encoded by ELI_RS18215.
Subsystem: Xylene degradation

- Pyruvate + L-Aspartate4-semialdehyde → 2 H2O + H+ + Dihydrodipicolinate in the cytosol. L-Aspartate-4-semialdehyde hydro-lyase (adding pyruvate and cyclizing) (EC 4.2.1.52), no gene assigned.
Subsystem: L-lysine biosynthesis I

- NAD + CoA + 3MOP → NADH + CO2 + 2-Methylbutyryl-CoA in the cytosol. (S)-3-methyl-2-oxopentanoate:NAD+ 2-oxidoreductase (CoA-methylbutanoylating) (EC 1.2.1.-, 1.2.1.25), no gene assigned.
Subsystem: L-isoleucine degradation I

- UDP-N-acetyl-D-mannosamine + Undecaprenyl diphospho N-acetyl-glucosamine → UDP + N-Acetyl-beta-D-mannosaminyl-1,4-N-acetyl-D- glucosaminyldiphosphoundecaprenol in the cytosol. UDP-N-acetyl-D-mannosamine:N-acetyl-beta-D-glucosaminyldiphosphoundecaprenol beta-1,4-N-acetylmannosaminyltransferase (EC 2.4.1.187), no gene assigned.
Subsystem: poly(ribitol phosphate) wall teichoic acid biosynthesis I (B. subtilis)

- UDP-N-acetylglucosamine + Undecaprenylphosphate → UMP + Undecaprenyl diphospho N-acetyl-glucosamine in the cytosol. UDP-N-acetyl-D-glucosamine:undecaprenyl-phosphate N-acetyl-D-glucosamine phosphotransferase (EC 2.7.8.33), no gene assigned.
Subsystem: enterobacterial common antigen biosynthesis

- NAD + CoA + 4MOP → NADH + CO2 + Isovaleryl-CoA in the cytosol. 4-methyl-2-oxopentanoate:NAD+ oxidoreductase (CoA-mehtylpropanoylating) (EC 1.2.1.25), no gene assigned.
Subsystem: L-leucine degradation I

- UDP + Trehalose 6-phosphate → UDP-glucose + D-glucose-6-phosphate in the cytosol. UDPglucose:D-glucose-6-phosphate 1-alpha-D-glucosyltransferase (EC 2.4.1.15), no gene assigned.
Subsystem: trehalose biosynthesis I

- 7 H2O + ATP + 7 NAD + 8 CoA + 6 FAD + hexadecenoate → 7 NADH + PPi + AMP + 8 Acetyl-CoA + 2 H+ + 6 FADH2 in the cytosol. Fatty acid oxidation (n-C16:1), no gene assigned.
Subsystem: Fatty Acid Metabolism

- L-Aspartate + H+ → CO2 + beta-Alanine in the cytosol. L-aspartate 1-carboxy-lyase (beta-alanine-forming) (EC 4.1.1.11, 4.1.1.15), no gene assigned.
- ATP + beta-Alanine + Pantoate → PPi + AMP + 2 H+ + PAN in the cytosol. (R)-Pantoate:beta-alanine ligase (AMP-forming) (EC 6.3.2.1), no gene assigned.
Subsystem: beta-Alanine metabolism

- 2 Phosphate + 3 H+ + UMP → 2 H2O + UTP in the cytosol. ATP diphosphohydrolase (phosphate-forming) (EC 3.6.1.5), no gene assigned.
Subsystem: UTP and CTP dephosphorylation II

- H2O + NADP + p-Hydroxybenzaldehyde → NADPH + 2 H+ + 4-Hydroxybenzoate in the cytosol. 4-Hydroxybenzaldehyde:NADP+ oxidoreductase (EC 1.2.1.7), no gene assigned.
Subsystem: Toluene degradation

- Isopentenyldiphosphate + all-trans-Hexaprenyl diphosphate → PPi + H+ + all-trans-Heptaprenyl diphosphate in the cytosol. trans-hexaprenyltranstransferase (EC 2.5.1.-, 2.5.1.30), no gene assigned.
Subsystem: Teichoic acid biosynthesis